Tfrc
Organism: Mus musculus (translated from human by orthology)
Evidence: text mining, prediction, high-throughput screens or automatic expansion of pathway diagrams; not curated as such by hand
Identifier: Q62351
Protein name: Transferrin receptor protein 1

Text-mined or predicted regulation:
1. Spp1 acts on Tfrc [REACH; PMID 31816901]
2. Mafb (Transcription factor MafB) represses transcription of Tfrc [ExTRI, GEREDB; PMID 8620536, 9209434]
3. Stat5a (Signal transducer and activator of transcription 5A) induces transcription of Tfrc [ExTRI, GEREDB; PMID 18552213, 21359952]
4. Epas1 (Endothelial PAS domain-containing protein 1) induces transcription of Tfrc [ExTRI, HOCOMOCO, PAZAR, DoRothEA confidence C; PMID 11301389]
5. Gata2 (Endothelial transcription factor GATA-2) induces transcription of Tfrc [GEREDB; PMID 16867900]
6. Tbp (TATA-box-binding protein) induces transcription of Tfrc [ENCODE-proximal, GEREDB; PMID 17125792]
7. Tp53 (Cellular tumor antigen p53) induces transcription of Tfrc [ExTRI, RegNetwork, TRED, DoRothEA confidence D; PMID 11593391]
8. Transcription factors without a cited paper, each regulates transcription of Tfrc: Atf4, Glyr1, Klf13, Rfx5, Smad5, Tgif2, Zfp110, Zfp369, Zhx1 [ReMap, DoRothEA confidence D]; Cebpa [HOCOMOCO, JASPAR, PAZAR, DoRothEA confidence C]; Cebpd [HOCOMOCO, JASPAR, ReMap, DoRothEA confidence C]; Ctcf, Egr1, Esr1, Fos, Foxa1, Gata3, Hnf4a, Mitf, Prdm14, Sox2, Stat1 [PAZAR, DoRothEA confidence D]; E2f1, Tal1, Tfap2c [ENCODE-proximal, PAZAR, DoRothEA confidence D]; Ebf1, Gata1 [ENCODE-proximal]; Irf9 [JASPAR, ReMap, DoRothEA confidence C]; Jun [RegNetwork, TRED, DoRothEA confidence D]
9. Phosphorylation at Ser7 by Spp1 [REACH; PMID 31816901]